L-ascorbate biosynthesis IV (animals, D-glucuronate pathway) in Minicystis rosea
Subsystem of Minicystis-rosea (paromita98/RECONSTRUCTION-OF-GENOME-SCALE-METABOLIC-MODEL), a genome-scale metabolic model of Minicystis rosea. It holds 7 reactions and 2 genes.

- H+ + L-Ascorbate => L-xylo-Hexulonolactone in the cytosol. rxn00449 (EC 1.1.3.8), encoded by NZ_CP016211_1_200806_201996 or NZ_CP016211_1_2437905_2439086.
- H2O + Gluconolactone => H+ + GLCN in the cytosol. D-Glucono-1,5-lactone lactonohydrolase (EC 3.1.1.17), no gene assigned.
- H2O + L-Arabinono-1,5-lactone => H+ + L-Arabinonate in the cytosol. L-Arabinono-1,5-lactone lactonohydrolase (EC 3.1.1.17), no gene assigned.
- H2O + L-Gulonolactone <=> H+ + Gulonate in the cytosol. L-Gulono-1,4-lactone lactonohydrolase (EC 3.1.1.17), no gene assigned.
- O2 + L-Gulonolactone => H2O2 + L-xylo-Hexulonolactone in the cytosol. L-gulono-1,4-lactone:oxygen 2-oxidoreductase (EC 1.1.3.8), encoded by NZ_CP016211_1_200806_201996 or NZ_CP016211_1_2437905_2439086.
- H2O + 2-Oxepanone => H+ + 6-Hydroxyhexanoate in the cytosol. epsilon-Caprolactone lactonohydrolase (EC 3.1.1.17), no gene assigned.
- H2O + Dehydroascorbate => 2,3-Dioxo-L-gulonate in the cytosol. L-Dehydroascorbate lactonohydrolase (EC 3.1.1.17), no gene assigned.

Genes: NZ_CP016211_1_200806_201996, NZ_CP016211_1_2437905_2439086